A KEGG organism pathway
Organism: Thiomicrolovo immobilis (Prokaryotes > Bacteria > Campylobacterota > Thiomicrolovo)
Genes are placed on KEGG's reference pathway by orthology. The organism may not use every step.
Only part of this genome's gene assignments is listed here.

## Reactions
  D-Glyceraldehyde 3-phosphate + Pyruvate <=> 1-Deoxy-D-xylulose 5-phosphate. Pyruvate + D-Glyceraldehyde 3-phosphate <=> 1-Deoxy-D-xylulose 5-phosphate + CO2 (R05636, EC 2.2.1.7). Catalysed by 1-deoxy-D-xylulose-5-phosphate synthase: dxs (WCX72_11010).
  1-Deoxy-D-xylulose 5-phosphate => 2-C-Methyl-D-erythritol 4-phosphate. 2-C-Methyl-D-erythritol 4-phosphate + NADP+ <=> 1-Deoxy-D-xylulose 5-phosphate + NADPH + H+ (R05688, EC 1.1.1.267). Catalysed by 1-deoxy-D-xylulose-5-phosphate reductoisomerase: dxr (WCX72_00820).
  2-C-Methyl-D-erythritol 2,4-cyclodiphosphate => 1-Hydroxy-2-methyl-2-butenyl 4-diphosphate. 2-C-Methyl-D-erythritol 2,4-cyclodiphosphate + 2 Reduced ferredoxin <=> 1-Hydroxy-2-methyl-2-butenyl 4-diphosphate + H2O + 2 Oxidized ferredoxin (R08689, EC 1.17.7.1). Catalysed by (E)-4-hydroxy-3-methylbut-2-enyl-diphosphate synthase: ispG (WCX72_02880).
  2-C-Methyl-D-erythritol 2,4-cyclodiphosphate => 1-Hydroxy-2-methyl-2-butenyl 4-diphosphate. 1-Hydroxy-2-methyl-2-butenyl 4-diphosphate + H2O + Oxidized flavodoxin <=> 2-C-Methyl-D-erythritol 2,4-cyclodiphosphate + Reduced flavodoxin (R10859, EC 1.17.7.3). Catalysed by (E)-4-hydroxy-3-methylbut-2-enyl-diphosphate synthase: ispG.

This pathway is Terpenoid backbone biosynthesis - Thiomicrolovo immobilis.
KEGG pathway timm00900
Class: Metabolism > Metabolism of terpenoids and polyketides

Terpenoids, also known as isoprenoids, are a large class of natural products consisting of isoprene (C5) units. There are two biosynthetic pathways, the mevalonate pathway and the non-mevalonate pathway or the MEP/DOXP pathway, for the terpenoid building blocks: isopentenyl diphosphate (IPP) and dimethylallyl diphosphate (DMAPP). The action of prenyltransferases then generates higher-order building blocks: geranyl diphosphate (GPP), farsenyl diphosphate (FPP), and geranylgeranyl diphosphate (GGPP), which are the precursors of monoterpenoids (C10), sesquiterpenoids (C15), and diterpenoids (C20), respectively. Condensation of these building blocks gives rise to the precursors of sterols (C30) and carotenoids (C40). The MEP/DOXP pathway is absent in higher animals and fungi, but in green plants the MEP/DOXP and mevalonate pathways co-exist in separate cellular compartments. The MEP/DOXP pathway, operating in the plastids, is responsible for the formation of essential oil monoterpenes and linalyl acetate, some sesquiterpenes, diterpenes, and carotenoids and phytol. The mevalonate pathway, operating in the cytosol, gives rise to triterpenes, sterols, and most sesquiterpenes.
